One subsystem of Hypericibacter-adhaerens (paromita98/RECONSTRUCTION-OF-GENOME-SCALE-METABOLIC-MODEL), a genome-scale metabolic model of Hypericibacter adhaerens: 3 reactions and 1 gene.

- H2O + Chloroacetic acid <-> H+ + Glycolate + Cl- in the cytosol. Chloroacetic acid halidohydrolase (EC 3.8.1.3), encoded by NZ_CP042582_1_4227861_4226986. KEGG R05287; MetaNetX MNXR109458.
- H+ + Glycolate + F- <-> H2O + HFA in the cytosol. rxn02050 (EC 3.8.1.3), encoded by NZ_CP042582_1_4227861_4226986. KEGG R02857; MetaNetX MNXR107779.
- H2O + Haloacetate <-> H+ + Glycolate + Halide in the cytosol. Haloacetate halidohydrolase (EC 3.8.1.3), encoded by NZ_CP042582_1_4227861_4226986. MetaNetX MNXR107447.

Subsystem: butachlor degradation